L-ornithine biosynthesis I in Ectocarpus crouaniorum
Subsystem of 16bestgem Ectocarpus crouaniorum 2c MALE, a genome-scale metabolic model of Ectocarpus crouaniorum. It holds 5 reactions and 14 genes.

- N-acetyl-L-ornithine + H2O → L-ornithine + acetate in the cytosol. N2-Acetyl-L-ornithine amidohydrolase, encoded by (E_crouaniorum_2c_M_contig1_20_1) or (E_crouaniorum_2c_M_contig6_15649_1).
- N-acetyl-L-ornithine + 2-oxoglutarate ⇌ L-glutamate + N-acetyl-L-glutamate 5-semialdehyde in the cytosol. N2-Acetyl-L-ornithine:2-oxoglutarate aminotransferase, encoded by (E_crouaniorum_2c_M_contig9_17655_1) or (E_crouaniorum_2c_M_contig19_4653_1).
- N-acetyl-L-glutamate 5-semialdehyde + NADP+ + phosphate ⇌ H+ + N-acetylglutamyl-phosphate + NADPH in the cytosol. N-Acetyl-L-glutamate-5-semialdehyde:NADP+ 5-oxidoreductase, encoded by (E_crouaniorum_2c_M_contig45_13105_1) or (E_crouaniorum_2c_M_contig19_4631_1) or (E_crouaniorum_2c_M_contig60_15784_1) or (E_crouaniorum_2c_M_contig36_10904_1).
- N-acetyl-L-glutamate + ATP ⇌ N-acetylglutamyl-phosphate + ADP in the cytosol. ATP:N-acetyl-L-glutamate 5-phosphotransferase, encoded by (E_crouaniorum_2c_M_contig19_4631_1) or (E_crouaniorum_2c_M_contig45_13105_1) or (E_crouaniorum_2c_M_contig25_7493_1).
- L-glutamate + acetyl-CoA ⇌ H+ + N-acetyl-L-glutamate + coenzyme A in the cytosol. Acetyl-CoA:L-glutamate N-acetyltransferase, encoded by (E_crouaniorum_2c_M_contig9_17618_1) or (E_crouaniorum_2c_M_contig16_3529_1) or (E_crouaniorum_2c_M_contig11_1577_1) or (E_crouaniorum_2c_M_contig17_3835_1) or (E_crouaniorum_2c_M_contig18_4500_1 and E_crouaniorum_2c_M_contig11_1577_1) or (E_crouaniorum_2c_M_contig19_4631_1) or (E_crouaniorum_2c_M_contig18_4500_1).

Genes: E_crouaniorum_2c_M_contig19_4631_1, E_crouaniorum_2c_M_contig45_13105_1, E_crouaniorum_2c_M_contig25_7493_1, E_crouaniorum_2c_M_contig1_20_1, E_crouaniorum_2c_M_contig6_15649_1, E_crouaniorum_2c_M_contig9_17655_1, E_crouaniorum_2c_M_contig19_4653_1, E_crouaniorum_2c_M_contig60_15784_1, E_crouaniorum_2c_M_contig36_10904_1, E_crouaniorum_2c_M_contig9_17618_1, E_crouaniorum_2c_M_contig16_3529_1, E_crouaniorum_2c_M_contig11_1577_1, E_crouaniorum_2c_M_contig17_3835_1, E_crouaniorum_2c_M_contig18_4500_1